Organism: Candidatus Thiodiazotropha endolucinida. Proteins placed by automatic annotation (unreviewed entries).

Sub-pathway: precorrin-2 from uroporphyrinogen III
Step 1 of 1: uroporphyrinogen-III C-methyltransferase (EC 2.1.1.107); sirohydrochlorin ferrochelatase (EC 4.99.1.4); precorrin-2 dehydrogenase (EC 1.3.1.76). Genes: cysG_1 (CODIS_10630, A0A7Z0VMN7)
  uroporphyrinogen III + 2 S-adenosyl-L-methionine = precorrin-2 + 2 S-adenosyl-L-homocysteine + H(+) [RHEA:32459]
  siroheme + 2 H(+) = sirohydrochlorin + Fe(2+) [RHEA:24360]
  precorrin-2 + NAD(+) = sirohydrochlorin + NADH + 2 H(+) [RHEA:15613]

Not placed at a step:
Other members. Genes: cysG_2 (CODIS_39550, A0A7Z0VHV5)

Pathway: siroheme biosynthesis (porphyrin-containing compound metabolism) in Candidatus Thiodiazotropha endolucinida.
